Vitamins and Cofactor Biosynthesis in Noviherbaspirillum autotrophicum TSA66
Subsystem of EMBL GEMs Noviherbaspirillum autotrophicum TSA66, a genome-scale metabolic model of Noviherbaspirillum autotrophicum TSA66. It holds 6 reactions and 4 genes.
The model file names no subsystems; reactions are grouped by the subsystem or pathway that their identifiers have in BiGG, VMH, KEGG or MetaCyc, so a group may be only a fragment of its pathway.

- CoA + H2O => 2 H+ + Pantetheine 4'-phosphate + Adenosine 3',5'-bisphosphate in the cytosol. Acyl Carrier Protein Synthase (EC 3.6.1.-), encoded by WP_040039449.1.
- 4-Amino-5-hydroxymethyl-2-methylpyrimidine + CTP => 4-Amino-2-methyl-5-phosphomethylpyrimidine + CDP + H+ in the cytosol. Hydroxymethylpyrimidine kinase (CTP), encoded by WP_040040018.1.
- 4-Amino-5-hydroxymethyl-2-methylpyrimidine + UTP => 4-Amino-2-methyl-5-phosphomethylpyrimidine + H+ + UDP in the cytosol. Hydroxymethylpyrimidine kinase (UTP), encoded by WP_040040018.1.
- 4-Amino-5-hydroxymethyl-2-methylpyrimidine + GTP => 4-Amino-2-methyl-5-phosphomethylpyrimidine + GDP + H+ in the cytosol. Hydroxymethylpyrimidine kinase (GTP), encoded by WP_040040018.1.
- 2-C-methyl-D-erythritol 2,4-cyclodiphosphate + H+ + Ferredoxin (reduced form 4:2) => 1-hydroxy-2-methyl-2-(E)-butenyl 4-diphosphate + H2O + Ferredoxin (oxidized form 4:2) in the cytosol. 2C-methyl-D-erythritol 2,4 cyclodiphosphate dehydratase, encoded by WP_040041111.1.
- D-4'-Phosphopantothenate + CTP + L-Cysteine => N-((R)-4-Phosphopantothenoyl)-L-cysteine + CDP + H+ + Phosphate in the cytosol. Phosphopantothenate-cysteine ligase (EC 6.3.2.5), encoded by WP_040039567.1.